Glycogen metabolism in Balaenoptera musculus

Class: Glycan biosynthesis. Proteins placed by automatic annotation (unreviewed entries).

Other members. Genes: PHKB (A0A8B8VU22), PHKA1 (A0A8B8WDJ1), PHKA2 (A0A8B8WEK1)
